Isopentenyl diphosphate biosynthesis via DXP pathway in Paracoccus aestuariivivens

Class: Isoprenoid biosynthesis. Proteins placed by automatic annotation (unreviewed entries).

Sub-pathway: isopentenyl diphosphate from 1-deoxy-D-xylulose 5-phosphate
Step 1 of 6: 1-deoxy-D-xylulose-5-phosphate reductoisomerase (EC 1.1.1.267). Genes: dxr (GL286_20405, A0A6L6JDL0)
  2-C-methyl-D-erythritol 4-phosphate + NADP(+) = 1-deoxy-D-xylulose 5-phosphate + NADPH + H(+) [RHEA:13717]
Step 3 of 6: 4-(cytidine 5'-diphospho)-2-C-methyl-D-erythritol kinase (EC 2.7.1.148). Genes: ispE (GL286_02475, A0A6L6J7H9)
  4-CDP-2-C-methyl-D-erythritol + ATP = 4-CDP-2-C-methyl-D-erythritol 2-phosphate + ADP + H(+) [RHEA:18437]
Step 4 of 6: 2-C-methyl-D-erythritol 2,4-cyclodiphosphate synthase (EC 4.6.1.12); 2-C-methyl-D-erythritol 4-phosphate cytidylyltransferase (EC 2.7.7.60). Genes: ispDF (GL286_16775, A0A6L6JGX9)
  4-CDP-2-C-methyl-D-erythritol 2-phosphate = 2-C-methyl-D-erythritol 2,4-cyclic diphosphate + CMP [RHEA:23864]
  2-C-methyl-D-erythritol 4-phosphate + CTP + H(+) = 4-CDP-2-C-methyl-D-erythritol + diphosphate [RHEA:13429]
Step 5 of 6: (E)-4-hydroxy-3-methylbut-2-enyl-diphosphate synthase (flavodoxin) (EC 1.17.7.3). Genes: ispG (GL286_14075, A0A6L6JBI3)
  (2E)-4-hydroxy-3-methylbut-2-enyl diphosphate + oxidized [flavodoxin] + H2O + 2 H(+) = 2-C-methyl-D-erythritol 2,4-cyclic diphosphate + reduced [flavodoxin] [RHEA:43604]
Step 6 of 6: 4-hydroxy-3-methylbut-2-enyl diphosphate reductase (EC 1.17.7.4). Genes: ispH (GL286_17540, A0A6L6JC09)
  dimethylallyl diphosphate + 2 oxidized [2Fe-2S]-[ferredoxin] + H2O = (2E)-4-hydroxy-3-methylbut-2-enyl diphosphate + 2 reduced [2Fe-2S]-[ferredoxin] + 2 H(+) [RHEA:24825]
  isopentenyl diphosphate + 2 oxidized [2Fe-2S]-[ferredoxin] + H2O = (2E)-4-hydroxy-3-methylbut-2-enyl diphosphate + 2 reduced [2Fe-2S]-[ferredoxin] + 2 H(+) [RHEA:24488]
